# Degradation of flavonoids - Bifidobacterium dentium Bd1
KEGG pathway bde00946
Organism: Bifidobacterium dentium Bd1 (Prokaryotes > Bacteria > Actinomycetota > Bifidobacterium)
Genes are placed on KEGG's reference pathway by orthology. The organism may not use every step.
Class: Metabolism > Biosynthesis of other secondary metabolites

[Reactions]
Daidzin => Daidzein. Daidzin + H2O <=> Daidzein + beta-D-Glucose (R13051, EC 3.2.1.21). Catalysed by beta-glucosidase: BDP_0208, BDP_0220, BDP_0511, bgl4 (BDP_1657), bgl2 (BDP_1671), bgl5 (BDP_1676), bgl4 (BDP_2151), bgl5 (BDP_2213), bgl4 (BDP_2253), bgl5 (BDP_2254), bgl5 (BDP_2259); beta-glucosidase: BDP_0124, bgl (BDP_0949).
Genistin => Genistein. Genistin + H2O <=> Genistein + beta-D-Glucose (R13052, EC 3.2.1.21). Catalysed by beta-glucosidase: BDP_0208, BDP_0220, BDP_0511, bgl4, bgl2, bgl5; beta-glucosidase: BDP_0124, bgl.
Rutin => Isoquercitrin. Rutin + H2O <=> Isoquercitrin + beta-L-Rhamnose (R13063, EC 3.2.1.40). Catalysed by alpha-L-rhamnosidase: BDP_0161.
Isoquercitrin => Quercetin. Isoquercitrin + H2O <=> Quercetin + beta-D-Glucose (R13065, EC 3.2.1.21). Catalysed by beta-glucosidase: BDP_0208, BDP_0220, BDP_0511, bgl4, bgl2, bgl5; beta-glucosidase: BDP_0124, bgl.
Naringin => Naringenin 7-O-beta-D-glucoside. Naringin + H2O <=> Naringenin 7-O-beta-D-glucoside + beta-L-Rhamnose (R13064, EC 3.2.1.40). Catalysed by alpha-L-rhamnosidase: BDP_0161.
Naringenin 7-O-beta-D-glucoside => Naringenin. Naringenin 7-O-beta-D-glucoside + H2O <=> Naringenin + beta-D-Glucose (R13081, EC 3.2.1.21). Catalysed by beta-glucosidase: BDP_0208, BDP_0220, BDP_0511, bgl4, bgl2, bgl5; beta-glucosidase: BDP_0124, bgl.
